Organism: Gloeocapsopsis dulcis AAB1 = 1H9. Proteins placed by automatic annotation (unreviewed entries).

Sub-pathway: D-glyceraldehyde 3-phosphate and glycerone phosphate from D-glucose
Step 2 of 4: glucose-6-phosphate isomerase (EC 5.3.1.9). Genes: pgi (BWI75_21200, A0A6N8G0Z8)
  alpha-D-glucose 6-phosphate = beta-D-fructose 6-phosphate [RHEA:11816]
Step 3 of 4: 6-phosphofructokinase (EC 2.7.1.11). Genes: pfkA (BWI75_03685, A0A6N8FSE7)
  beta-D-fructose 6-phosphate + ATP = beta-D-fructose 1,6-bisphosphate + ADP + H(+) [RHEA:16109]
Step 4 of 4: fructose-bisphosphate aldolase (EC 4.1.2.13). Genes: BWI75_06245 (A0A6N8FTQ3)
  beta-D-fructose 1,6-bisphosphate = D-glyceraldehyde 3-phosphate + dihydroxyacetone phosphate [RHEA:14729]

Sub-pathway: D-glyceraldehyde 3-phosphate from glycerone phosphate
Step 1 of 1: triose-phosphate isomerase (EC 5.3.1.1). Genes: tpiA (BWI75_19180, A0A6N8G070)
  D-glyceraldehyde 3-phosphate = dihydroxyacetone phosphate [RHEA:18585]

Sub-pathway: pyruvate from D-glyceraldehyde 3-phosphate
Step 2 of 5: phosphoglycerate kinase (EC 2.7.2.3). Genes: pgk (BWI75_19825, A0A6N8FZX7)
  (2R)-3-phosphoglycerate + ATP = (2R)-3-phospho-glyceroyl phosphate + ADP [RHEA:14801]
Step 3 of 5: phosphoglycerate mutase (2,3-diphosphoglycerate-dependent) (EC 5.4.2.11); phosphoglycerate mutase (2,3-diphosphoglycerate-independent) (EC 5.4.2.12). Genes: gpmA (BWI75_08610, A0A6N8FTH1), gpmI (BWI75_12145, A0A6N8FWT0)
  (2R)-2-phosphoglycerate = (2R)-3-phosphoglycerate [RHEA:15901]
Step 4 of 5: phosphopyruvate hydratase (EC 4.2.1.11). Genes: eno (BWI75_19575, A0A6N8G0E1)
  (2R)-2-phosphoglycerate = phosphoenolpyruvate + H2O [RHEA:10164]
Step 5 of 5: pyruvate kinase (EC 2.7.1.40). Genes: BWI75_02320 (A0A6N8FR11), BWI75_08615 (A0A6N8FU67)
  pyruvate + ATP = phosphoenolpyruvate + ADP + H(+) [RHEA:18157]

Not placed at a step:
Other members. Genes: BWI75_23020 (A0A6N8G113)

Pathway: glycolysis (carbohydrate degradation) in Gloeocapsopsis dulcis AAB1 = 1H9.
